Organism: Xanthomonas pisi. Proteins placed by automatic annotation (unreviewed entries).

Sub-pathway: FMN from riboflavin (ATP route)
Step 1 of 1: riboflavin kinase (EC 2.7.1.26); FAD synthase (EC 2.7.7.2). Genes: ribF (XpiCFBP4643_05385, A0A2S7D6V2)
  riboflavin + ATP = FMN + ADP + H(+) [RHEA:14357]
  FMN + ATP + H(+) = FAD + diphosphate [RHEA:17237]

Pathway: FMN biosynthesis (cofactor biosynthesis) in Xanthomonas pisi.
